Pathway: Monobactam biosynthesis - Herbiconiux sp. L3-i23
KEGG pathway heh00261
Organism: Herbiconiux sp. L3-i23 (Prokaryotes > Bacteria > Actinomycetota > Herbiconiux)
The steps and any description are KEGG's general ones. This genome's genes are matched to them by orthology.
Class: Metabolism > Biosynthesis of other secondary metabolites

[Reactions]
- L-Aspartate => 4-Phospho-L-aspartate. ATP + L-Aspartate <=> ADP + 4-Phospho-L-aspartate (R00480, EC 2.7.2.4). Catalysed by aspartate kinase: L3i23_02880.
- Pyruvate + L-Aspartate 4-semialdehyde => (2S,4S)-4-Hydroxy-2,3,4,5-tetrahydrodipicolinate. L-Aspartate 4-semialdehyde + Pyruvate <=> (2S,4S)-4-Hydroxy-2,3,4,5-tetrahydrodipicolinate + H2O (R10147, EC 4.3.3.7). Catalysed by 4-hydroxy-tetrahydrodipicolinate synthase: dapA_1 (L3i23_09790).
- (2S,4S)-4-Hydroxy-2,3,4,5-tetrahydrodipicolinate => 2,3,4,5-Tetrahydrodipicolinate. 2,3,4,5-Tetrahydrodipicolinate + NAD+ + H2O <=> (2S,4S)-4-Hydroxy-2,3,4,5-tetrahydrodipicolinate + NADH + H+ (R04198, EC 1.17.1.8). Catalysed by 4-hydroxy-tetrahydrodipicolinate reductase: dapB (L3i23_09740).
- (2S,4S)-4-Hydroxy-2,3,4,5-tetrahydrodipicolinate => 2,3,4,5-Tetrahydrodipicolinate. 2,3,4,5-Tetrahydrodipicolinate + NADP+ + H2O <=> (2S,4S)-4-Hydroxy-2,3,4,5-tetrahydrodipicolinate + NADPH + H+ (R04199, EC 1.17.1.8). Catalysed by 4-hydroxy-tetrahydrodipicolinate reductase: dapB.

[Other genes on the map]
- asd (L3i23_02890): aspartate-semialdehyde dehydrogenase [K00133; EC 1.2.1.11]
